Regulon: LOC103855997 targets
Species: Brassica rapa
Database: PlantRegMap
Product: probable WRKY transcription factor 75
Method: promoter motif matches that lie in conserved elements or pass the FunTFBS conservation filter

Targets with a functional binding site (FunTFBS) (91):
LOC103827607, LOC103827767, LOC103827975, LOC103827994, LOC103829505, LOC103831232, LOC103831806, LOC103832153, LOC103832494, LOC103833100, LOC103834023, LOC103834593, LOC103835328, LOC103836983, LOC103837292, LOC103837613, LOC103837614, LOC103838034, LOC103838169, LOC103838237, LOC103839976, LOC103841408, LOC103841834, LOC103842085, LOC103842377,
LOC103842645, LOC103843310, LOC103843493, LOC103843966, LOC103844193, LOC103846143, LOC103846377, LOC103846736, LOC103846877, LOC103848964, LOC103849086, LOC103849568, LOC103849638, LOC103850442, LOC103850658, LOC103851131, LOC103851293, LOC103851530, LOC103851870, LOC103852010, LOC103852025, LOC103852560, LOC103852760, LOC103853494, LOC103853559,
LOC103853836, LOC103854501, LOC103855228, LOC103855299, LOC103855670, LOC103856575, LOC103856576, LOC103857073, LOC103857596, LOC103857982, LOC103858216, LOC103858563, LOC103858903, LOC103859014, LOC103860109, LOC103860424, LOC103860563, LOC103860861, LOC103861341, LOC103861434, LOC103861973, LOC103863085, LOC103863284, LOC103863385, LOC103865281,
LOC103866230, LOC103866231, LOC103867536, LOC103868771, LOC103868838, LOC103870827, LOC103871157, LOC103871908, LOC103872973, LOC103873831, LOC103873836, LOC103874209, LOC103874676, LOC103874787, LOC103874975, LOC103875362

Targets with a motif in a conserved element (284):
LOC103827819 LOC103827839 LOC103828084 LOC103828394 LOC103828750 LOC103829020 LOC103829145 LOC103829190 LOC103829227 LOC103829559 LOC103829784 LOC103829846 LOC103829946 LOC103830278 LOC103830393 LOC103830436 LOC103830437 LOC103830561 LOC103831187 LOC103831333 LOC103831827 LOC103832144 LOC103832358 LOC103832449 LOC103832485
LOC103832486 LOC103832492 LOC103832528 LOC103832562 LOC103832575 LOC103832924 LOC103833002 LOC103833436 LOC103833650 LOC103833787 LOC103834051 LOC103834053 LOC103834091 LOC103834273 LOC103834456 LOC103834508 LOC103834616 LOC103834629 LOC103834742 LOC103834974 LOC103834992 LOC103836015 LOC103836054 LOC103836089 LOC103836130
LOC103836326 LOC103836451 LOC103836850 LOC103837012 LOC103837219 LOC103837261 LOC103837300 LOC103837642 LOC103837909 LOC103837915 LOC103838030 LOC103838101 LOC103838747 LOC103838823 LOC103838873 LOC103839483 LOC103839772 LOC103839918 LOC103840064 LOC103840394 LOC103840631 LOC103840632 LOC103840662 LOC103840664 LOC103840712
LOC103840734 LOC103840842 LOC103841010 LOC103841056 LOC103841133 LOC103841175 LOC103841290 LOC103841489 LOC103841882 LOC103842251 LOC103842558 LOC103842581 LOC103842607 LOC103842677 LOC103842838 LOC103842978 LOC103843009 LOC103843010 LOC103843121 LOC103843347 LOC103843416 LOC103843462 LOC103843534 LOC103843547 LOC103843559
LOC103843870 LOC103843962 LOC103843972 LOC103843974 LOC103844049 LOC103844781 LOC103844785 LOC103844858 LOC103844981 LOC103845297 LOC103845517 LOC103845921 LOC103845940 LOC103846160 LOC103846177 LOC103846398 LOC103846471 LOC103846518 LOC103846522 LOC103846622 LOC103846646 LOC103846676 LOC103847101 LOC103847106 LOC103847455
LOC103847460 LOC103847463 LOC103848419 LOC103848475 LOC103849438 LOC103849577 LOC103849623 LOC103850045 LOC103850049 LOC103850374 LOC103850399 LOC103850405 LOC103850622 LOC103850676 LOC103850794 LOC103850908 LOC103851032 LOC103851321 LOC103851678 LOC103852062 LOC103852198 LOC103852452 LOC103852483 LOC103852661 LOC103852857
LOC103852866 LOC103853261 LOC103853556 LOC103853805 LOC103853807 LOC103853941 LOC103854283 LOC103854452 LOC103854882 LOC103854897 LOC103855005 LOC103855025 LOC103855158 LOC103855225 LOC103855717 LOC103855738 LOC103855932 LOC103855985 LOC103856052 LOC103856267 LOC103856835 LOC103856909 LOC103856943 LOC103857257 LOC103857597
LOC103857852 LOC103857888 LOC103857914 LOC103857939 LOC103857952 LOC103858009 LOC103858016 LOC103858132 LOC103858351 LOC103858437 LOC103858720 LOC103858773 LOC103858824 LOC103858885 LOC103858887 LOC103859295 LOC103859493 LOC103859616 LOC103859674 LOC103859762 LOC103859774 LOC103860026 LOC103860247 LOC103860604 LOC103860643
LOC103860862 LOC103860864 LOC103860996 LOC103861398 LOC103861399 LOC103861423 LOC103861439 LOC103861482 LOC103861647 LOC103861787 LOC103861834 LOC103862190 LOC103862212 LOC103862536 LOC103862849 LOC103863411 LOC103863457 LOC103863503 LOC103863880 LOC103863886 LOC103864004 LOC103864054 LOC103864449 LOC103864472 LOC103865146
LOC103865707 LOC103865726 LOC103865822 LOC103866101 LOC103866106 LOC103866137 LOC103866138 LOC103866191 LOC103866237 LOC103866314 LOC103866627 LOC103866742 LOC103866973 LOC103866989 LOC103867059 LOC103867182 LOC103867646 LOC103867820 LOC103867852 LOC103867881 LOC103867950 LOC103867989 LOC103868300 LOC103868427 LOC103868546
LOC103868642 LOC103869537 LOC103869563 LOC103869628 LOC103869710 LOC103869910 LOC103870218 LOC103870307 LOC103870545 LOC103871251 LOC103871255 LOC103871727 LOC103872000 LOC103872175 LOC103872348 LOC103872823 LOC103873129 LOC103873260 LOC103873385 LOC103873474 LOC103873492 LOC103873828 LOC103874009 LOC103874087 LOC103874104
LOC103874354 LOC103874775 LOC103875032 LOC103875106 LOC103875264 LOC103875265 TRNAP-UGG TRNAQ-CUG TRNAS-AGA
